Organism: Amygdalobacter nucleatus. Proteins placed by automatic annotation (unreviewed entries).

Other members. Genes: lspA (HMPREF1872_00273, A0A133YHC5)

Pathway: lipoprotein biosynthesis (signal peptide cleavage) (protein modification) in Amygdalobacter nucleatus.
